Clusters of the STRING functional association network
Organism: Nelumbo nucifera

Mixed, incl. Chitin-binding, and Barwin family: LOC104587092, LOC104587093, LOC104593969, LOC104591141, LOC104593966, LOC104612442
Mixed, incl. Protein JINGUBANG-like, and WD repeat-containing protein WDR44/Dgr2: LOC104587664, LOC104588592, LOC104588838, LOC104588889, LOC104586456, LOC104589376, LOC104592122, LOC104591618, LOC104592340, LOC104592556, LOC104589586, LOC104592110, LOC104593414, LOC104594276, LOC104595033, LOC104591471, LOC104592591, LOC104595313, LOC104595826, LOC104595274, LOC104595132, LOC104597698, LOC104599422, LOC104595954, LOC104600116, LOC104601983, LOC104600237, LOC104600302, LOC104605162, LOC104602189, LOC104604728, LOC104607968, LOC104607562, LOC104608890, LOC104605947, LOC104610171, LOC104611165, LOC104611244, LOC104611826, LOC104591554, LOC104590337, LOC104592311, LOC104596889, LOC104608316
Mixed, incl. Protein JINGUBANG-like, and WD repeat-containing protein WDR44/Dgr2: LOC104588592, LOC104588838, LOC104588889, LOC104589376, LOC104592122, LOC104592340, LOC104592556, LOC104589586, LOC104592110, LOC104594276, LOC104595033, LOC104592591, LOC104595313, LOC104595826, LOC104595274, LOC104595132, LOC104597698, LOC104599422, LOC104595954, LOC104600116, LOC104601983, LOC104605162, LOC104602189, LOC104604728, LOC104607968, LOC104607562, LOC104608890, LOC104605947, LOC104610171, LOC104611165, LOC104611244, LOC104611826, LOC104590337, LOC104592311, LOC104596889, LOC104608316
Mixed, incl. Protein JINGUBANG-like, and WD repeat-containing protein WDR44/Dgr2: LOC104588592, LOC104588838, LOC104589376, LOC104592122, LOC104592556, LOC104589586, LOC104592110, LOC104594276, LOC104592591, LOC104595826, LOC104595274, LOC104595132, LOC104599422, LOC104595954, LOC104600116, LOC104601983, LOC104602189, LOC104604728, LOC104607968, LOC104605947, LOC104610171, LOC104611244, LOC104611826, LOC104590337, LOC104592311, LOC104596889, LOC104608316
Mixed, incl. Protein JINGUBANG-like, and Response to silver ion: LOC104588592, LOC104588838, LOC104589376, LOC104592556, LOC104589586, LOC104592110, LOC104594276, LOC104592591, LOC104595826, LOC104595274, LOC104595132, LOC104599422, LOC104595954, LOC104601983, LOC104602189, LOC104604728, LOC104607968, LOC104610171, LOC104611244, LOC104611826, LOC104590337, LOC104592311
Protein JINGUBANG-like, and WD repeat-containing protein WDR44/Dgr2: LOC104588838, LOC104589376, LOC104592110, LOC104594276, LOC104592591, LOC104595132, LOC104599422, LOC104595954, LOC104601983, LOC104602189, LOC104604728, LOC104607968, LOC104610171, LOC104611244, LOC104611826, LOC104590337
Transcriptional corepressor LEUNIG-like, and Protein JINGUBANG-like: LOC104589376, LOC104594276, LOC104592591, LOC104599422, LOC104595954, LOC104601983, LOC104602189, LOC104607968, LOC104611244, LOC104611826, LOC104590337
Protein JINGUBANG-like, and Transcriptional corepressor LEUNIG-like: LOC104592591, LOC104599422, LOC104607968, LOC104611826, LOC104590337
Response to silver ion, and Topless family: LOC104588592, LOC104592556, LOC104589586, LOC104595826, LOC104595274, LOC104592311
SMN complex, and TGF-beta receptor signaling activates SMADs: LOC104592340, LOC104595033, LOC104595313, LOC104597698, LOC104611165
Mixed, incl. Late embryogenesis abundant protein Lea14-like, and Glycosyl transferase family 2: LOC104587664, LOC104591618, LOC104593414, LOC104591471, LOC104600237, LOC104591554
NAC domain-containing protein SOG1-like, and Protein of unknown function (DUF502): LOC104588253, LOC104592182, LOC104604461, LOC104611854, LOC104611129
Mixed, incl. MuDR family transposase, and Nuclear Receptor transcription pathway: LOC104587527, LOC104590355, LOC104586119, LOC104589176, LOC104590406, LOC104594012, LOC104600636, LOC104602566, LOC104604366, LOC104603115, LOC104605206, LOC104605751, LOC104610433, LOC104610191, LOC104610292, LOC104612298, LOC104610383
Mixed, incl. MuDR family transposase, and Small hydrophilic plant seed protein: LOC104590355, LOC104586119, LOC104589176, LOC104590406, LOC104594012, LOC104600636, LOC104602566, LOC104604366, LOC104603115, LOC104605751, LOC104612298, LOC104610383
Mixed, incl. ADP-ribosylation factor GTPase-activating protein AGD11/12/13, and Pollen sperm cell differentiation: LOC104590355, LOC104586119, LOC104589176, LOC104590406, LOC104600636, LOC104603115, LOC104612298
Mixed, incl. One carbon pool by folate, and De novo IMP biosynthetic process: LOC104586958, LOC104587242, LOC104587043, LOC104589032, LOC104588714, LOC104590036, LOC104589619, LOC104587442, LOC104590580, LOC104587781, LOC104588452, LOC104592728, LOC104589995, LOC104590411, LOC104593382, LOC104594138, LOC104596097, LOC104595554, LOC104592729, LOC104592730, LOC104597573, LOC104597224, LOC104598835, LOC104599196, LOC104600737, LOC104600884, LOC104598485, LOC104603315, LOC104599694, LOC104599940, LOC104604403, LOC104605774, LOC104605885, LOC104606452, LOC104605186, LOC104609082, LOC104605589, LOC104610395, LOC104611013, LOC104611486, LOC104608016, LOC104611993, LOC104609076, LOC104612041, LOC104612058, LOC104611005, LOC104612216, LOC104612758, LOC104612936, LOC104588308, LOC104598170, LOC109114895, LOC104610105
Glycine metabolic process, and De novo IMP biosynthetic process: LOC104586958, LOC104587242, LOC104587043, LOC104589032, LOC104588714, LOC104590036, LOC104589619, LOC104587442, LOC104590580, LOC104588452, LOC104592728, LOC104589995, LOC104590411, LOC104593382, LOC104594138, LOC104596097, LOC104595554, LOC104592729, LOC104592730, LOC104597573, LOC104597224, LOC104598835, LOC104599196, LOC104600737, LOC104600884, LOC104598485, LOC104603315, LOC104599694, LOC104604403, LOC104605774, LOC104605885, LOC104606452, LOC104605186, LOC104609082, LOC104610395, LOC104611013, LOC104611486, LOC104611993, LOC104609076, LOC104612041, LOC104612058, LOC104611005, LOC104612216, LOC104612758, LOC104588308, LOC104598170, LOC109114895, LOC104610105
De novo IMP biosynthetic process, and Serine family amino acid catabolic process: LOC104586958, LOC104587043, LOC104589032, LOC104590036, LOC104589619, LOC104587442, LOC104590580, LOC104588452, LOC104592728, LOC104590411, LOC104593382, LOC104594138, LOC104595554, LOC104592729, LOC104592730, LOC104597573, LOC104598835, LOC104600737, LOC104598485, LOC104603315, LOC104599694, LOC104605774, LOC104606452, LOC104605186, LOC104609082, LOC104610395, LOC104611013, LOC104611486, LOC104612041, LOC104612058, LOC104611005, LOC104612216, LOC104612758, LOC104588308, LOC109114895, LOC104610105
De novo IMP biosynthetic process, and Formate--tetrahydrofolate ligase: LOC104586958, LOC104589032, LOC104589619, LOC104587442, LOC104590580, LOC104590411, LOC104594138, LOC104597573, LOC104598835, LOC104598485, LOC104599694, LOC104609082, LOC104611013, LOC104611486, LOC104612041, LOC104612058, LOC109114895, LOC104610105
De novo IMP biosynthetic process: LOC104586958, LOC104589032, LOC104589619, LOC104590580, LOC104590411, LOC104598835, LOC104599694, LOC104611486, LOC104612041, LOC104610105
De novo IMP biosynthetic process: LOC104586958, LOC104589032, LOC104590580, LOC104590411, LOC104612041
Mixed, incl. Ribosomal large subunit assembly, and Elongation factor 1-gamma, plant: LOC104586685, LOC104589599, LOC104590116, LOC104590633, LOC104589734, LOC104596963, LOC104596554, LOC104594733, LOC104599344, LOC104598220, LOC104602713, LOC104599935, LOC104608303, LOC104609743, LOC104613127, LOC104609521, LOC104611390
Formate--tetrahydrofolate ligase, and Hydroxymethyl-, formyl- and related transferase activity: LOC104587442, LOC104594138, LOC104597573, LOC104609082, LOC104611013, LOC109114895
Glycine catabolic process, and Tetrahydrofolate interconversion: LOC104587043, LOC104590036, LOC104588452, LOC104592728, LOC104593382, LOC104595554, LOC104600737, LOC104603315, LOC104605774, LOC104606452, LOC104605186, LOC104610395, LOC104611005, LOC104612216, LOC104612758, LOC104588308
Glycine catabolic process, and Methylenetetrahydrofolate reductase: LOC104588452, LOC104593382, LOC104595554, LOC104600737, LOC104606452, LOC104610395, LOC104611005, LOC104612216, LOC104612758, LOC104588308
Glycine catabolic process: LOC104600737, LOC104610395, LOC104611005, LOC104612758, LOC104588308
Mixed, incl. 60S acidic ribosomal protein P0, and Elongation factor 1-gamma, plant: LOC104586685, LOC104589599, LOC104590633, LOC104589734, LOC104596963, LOC104594733, LOC104599344, LOC104598220, LOC104602713, LOC104599935, LOC104608303, LOC104609743
Mixed, incl. Glycine biosynthetic process, and L-phosphoserine phosphatase activity: LOC104587242, LOC104588714, LOC104589995, LOC104596097, LOC104597224, LOC104599196, LOC104600884, LOC104604403, LOC104605885, LOC104611993, LOC104609076, LOC104598170
L-phosphoserine phosphatase activity, and Serine hydroxymethyltransferase, pyridoxal phosphate binding site: LOC104587242, LOC104588714, LOC104596097, LOC104599196, LOC104598170
Threonine catabolic process, and Alanine-glyoxylate transaminase activity: LOC104589995, LOC104597224, LOC104600884, LOC104611993, LOC104609076
Mixed, incl. 60S acidic ribosomal protein P0, and Elongation factor 1-gamma, plant: LOC104586685, LOC104589599, LOC104590633, LOC104589734, LOC104599344
5-formyltetrahydrofolate cyclo-ligase, and Tetrahydrofolate dehydrogenase/cyclohydrolase: LOC104587781, LOC104599940, LOC104605589, LOC104608016, LOC104612936
D-isomer specific 2-hydroxyacid dehydrogenase, NAD binding domain, and Glycerate kinase activity: LOC104588138, LOC104587840, LOC104595266, LOC104592297, LOC104600210, LOC104602274, LOC104603133, LOC104603685, LOC104607170, LOC104613047, LOC104604143, LOC109115766
Developmental induction, and D-isomer specific 2-hydroxyacid dehydrogenase, NAD-binding domain conserved site: LOC104587840, LOC104600210, LOC104602274, LOC104603685, LOC104613047, LOC109115766
Serine biosynthesis, and Glycerate kinase activity: LOC104588138, LOC104595266, LOC104592297, LOC104603133, LOC104607170, LOC104604143
Folic acid-containing compound biosynthetic process, and Coenzyme A biosynthetic process: LOC104587520, LOC104587232, LOC104589593, LOC104589311, LOC104590826, LOC104590292, LOC104586570, LOC104591018, LOC104592166, LOC104591286, LOC104592271, LOC104594279, LOC104597084, LOC104599460, LOC104600044, LOC104599574, LOC104600231, LOC104598169, LOC104599458, LOC104602169, LOC104606123, LOC104606743, LOC104609050, LOC104607356, LOC104610970
Tetrahydrofolate biosynthetic process: LOC104587520, LOC104590292, LOC104592166, LOC104592271, LOC104594279, LOC104599460, LOC104599574, LOC104598169, LOC104599458, LOC104606743, LOC104609050
GTP cyclohydrolase I, C-terminal/NADPH-dependent 7-cyano-7-deazaguanine reductase, and Pterin-binding domain: LOC104587520, LOC104590292, LOC104594279, LOC104599574, LOC104598169, LOC104606743
Coenzyme A biosynthetic process, and Pantothenate metabolic process: LOC104587232, LOC104589311, LOC104590826, LOC104591018, LOC104600044, LOC104600231, LOC104602169, LOC104606123, LOC104607356, LOC104610970
Coenzyme A biosynthetic process: LOC104587232, LOC104589311, LOC104600044, LOC104606123, LOC104610970
